Organism: Luteibaculum oceani. Proteins placed by automatic annotation (unreviewed entries).

Sub-pathway: dUMP from dCTP (dUTP route)
Step 2 of 2: dUTP diphosphatase (EC 3.6.1.23). Genes: dut (FRX97_01335, A0A5C6VNR9)
  dUTP + H2O = dUMP + diphosphate + H(+) [RHEA:10248]

Pathway: dUMP biosynthesis (pyrimidine metabolism) in Luteibaculum oceani.
